Riboflavin biosynthesis in Hyphomicrobium nitrativorans NL23

Class: Cofactor biosynthesis. Proteins placed by automatic annotation (unreviewed entries).

Sub-pathway: 2-hydroxy-3-oxobutyl phosphate from D-ribulose 5-phosphate
Step 1 of 1: 3,4-dihydroxy-2-butanone-4-phosphate synthase (EC 4.1.99.12). Genes: ribB (W911_09355, V5SER9)
  D-ribulose 5-phosphate = (2S)-2-hydroxy-3-oxobutyl phosphate + formate + H(+) [RHEA:18457]

Sub-pathway: riboflavin from 2-hydroxy-3-oxobutyl phosphate and 5-amino-6-(D-ribitylamino)uracil
Step 1 of 2: 6,7-dimethyl-8-ribityllumazine synthase (EC 2.5.1.78). Genes: ribH (W911_09360, V5SCD8)
  (2S)-2-hydroxy-3-oxobutyl phosphate + 5-amino-6-(D-ribitylamino)uracil = 6,7-dimethyl-8-(1-D-ribityl)lumazine + phosphate + 2 H2O + H(+) [RHEA:26152]
